Coenzyme A biosynthesis in Blastopirellula marina DSM 3645

Class: Cofactor biosynthesis. Proteins placed by automatic annotation (unreviewed entries).

Sub-pathway: CoA from (R)-pantothenate
Step 1 of 5: pantothenate kinase (EC 2.7.1.33). Genes: coaX (DSM3645_11592, A3ZT55)
  (R)-pantothenate + ATP = (R)-4'-phosphopantothenate + ADP + H(+) [RHEA:16373]
Step 4 of 5: pantetheine-phosphate adenylyltransferase (EC 2.7.7.3). Genes: coaD (DSM3645_20282, A4A2R7)
  (R)-4'-phosphopantetheine + ATP + H(+) = 3'-dephospho-CoA + diphosphate [RHEA:19801]
Step 5 of 5: dephospho-CoA kinase (EC 2.7.1.24). Genes: coaE (DSM3645_20497, A3ZQQ1)
  3'-dephospho-CoA + ATP = ADP + CoA + H(+) [RHEA:18245]
